Pathway: Porphyrin metabolism - Phanerochaete carnosa
KEGG pathway pco00860
Organism: Phanerochaete carnosa (Eukaryotes > Fungi > Basidiomycetes > Agaricomycetes)
The steps and any description are KEGG's general ones. This genome's genes are matched to them by orthology.
Class: Metabolism > Metabolism of cofactors and vitamins

Heme biosynthesis, animals and fungi, glycine => heme (module M00868, complete in this genome)
(1) Glycine => 5-Aminolevulinate. Succinyl-CoA + Glycine <=> 5-Aminolevulinate + CoA + CO2 (R00830, EC 2.3.1.37). Catalysed by 5-aminolevulinate synthase: PHACADRAFT_249961.
(2) 5-Aminolevulinate => Porphobilinogen. 2 5-Aminolevulinate <=> Porphobilinogen + 2 H2O (R00036, EC 4.2.1.24). Catalysed by porphobilinogen synthase: PHACADRAFT_257440.
(3) Porphobilinogen => Hydroxymethylbilane. 4 Porphobilinogen + H2O <=> Hydroxymethylbilane + 4 Ammonia (R00084, EC 2.5.1.61). Catalysed by hydroxymethylbilane synthase: PHACADRAFT_246225.
(4) Hydroxymethylbilane => Uroporphyrinogen III. Hydroxymethylbilane <=> Uroporphyrinogen III + H2O (R03165, EC 4.2.1.75). Catalysed by uroporphyrinogen-III synthase: PHACADRAFT_149738.
(5) Uroporphyrinogen III => Coproporphyrinogen III. Uroporphyrinogen III <=> Coproporphyrinogen III + 4 CO2 (R03197, EC 4.1.1.37). Catalysed by uroporphyrinogen decarboxylase: PHACADRAFT_250262.
(6) Coproporphyrinogen III => Protoporphyrinogen IX. Coproporphyrinogen III + Oxygen <=> Protoporphyrinogen IX + 2 CO2 + 2 H2O (R03220, EC 1.3.3.3). Catalysed by coproporphyrinogen III oxidase: PHACADRAFT_265663, PHACADRAFT_254083.
(7) Protoporphyrinogen IX => Protoporphyrin. Protoporphyrinogen IX + 3 Oxygen <=> Protoporphyrin + 3 Hydrogen peroxide (R03222, EC 1.3.3.4). Catalysed by protoporphyrinogen/coproporphyrinogen III oxidase: PHACADRAFT_182091.
(8) Protoporphyrin => Heme. Protoporphyrin + Fe2+ <=> Heme + 2 H+ (R00310, EC 4.98.1.1). Catalysed by protoporphyrin/coproporphyrin ferrochelatase: PHACADRAFT_258323.

Siroheme biosynthesis, glutamyl-tRNA => siroheme (module M00846, partly present)
(1) L-Glutamyl-tRNA(Glu) => (S)-4-Amino-5-oxopentanoate. Reaction R04109. No gene is listed for this step.
(2) (S)-4-Amino-5-oxopentanoate => 5-Aminolevulinate. Reaction R02272. No gene is listed for this step.
(3) 5-Aminolevulinate => Porphobilinogen. Reaction R00036 (PHACADRAFT_257440), as in step 2 of module M00868.
(4) Porphobilinogen => Hydroxymethylbilane. Reaction R00084 (PHACADRAFT_246225), as in step 3 of module M00868.
(5) Hydroxymethylbilane => Uroporphyrinogen III. Reaction R03165 (PHACADRAFT_149738), as in step 4 of module M00868.
(6) Uroporphyrinogen III => Precorrin 2. 2 S-Adenosyl-L-methionine + Uroporphyrinogen III <=> 2 S-Adenosyl-L-homocysteine + Precorrin 2 (R03194, EC 2.1.1.107). Catalysed by uroporphyrin-III C-methyltransferase: PHACADRAFT_112611.
(7) Precorrin 2 => Sirohydrochlorin. Precorrin 2 + NAD+ <=> Sirohydrochlorin + NADH + H+ (R03947, EC 1.3.1.76). Catalysed by precorrin-2 dehydrogenase / sirohydrochlorin ferrochelatase: PHACADRAFT_256591.
(8) Sirohydrochlorin => Siroheme. Siroheme + 2 H+ <=> Fe2+ + Sirohydrochlorin (R02864, EC 4.99.1.4). Catalysed by precorrin-2 dehydrogenase / sirohydrochlorin ferrochelatase: PHACADRAFT_256591.

Heme biosynthesis, bacteria, glutamyl-tRNA => coproporphyrin III => heme (module M00926, partly present)
(1) L-Glutamyl-tRNA(Glu) => (S)-4-Amino-5-oxopentanoate. Reaction R04109. No gene is listed for this step.
(2) (S)-4-Amino-5-oxopentanoate => 5-Aminolevulinate. Reaction R02272. No gene is listed for this step.
(3) 5-Aminolevulinate => Porphobilinogen. Reaction R00036 (PHACADRAFT_257440), as in step 2 of module M00868.
(4) Porphobilinogen => Hydroxymethylbilane. Reaction R00084 (PHACADRAFT_246225), as in step 3 of module M00868.
(5) Hydroxymethylbilane => Uroporphyrinogen III. Reaction R03165 (PHACADRAFT_149738), as in step 4 of module M00868.
(6) Uroporphyrinogen III => Coproporphyrinogen III. Reaction R03197 (PHACADRAFT_250262), as in step 5 of module M00868.
(7) Coproporphyrinogen III => Coproporphyrin III. Coproporphyrinogen III + 3 Oxygen <=> Coproporphyrin III + 3 Hydrogen peroxide (R04178, EC 1.3.3.15). Catalysed by protoporphyrinogen/coproporphyrinogen III oxidase: PHACADRAFT_182091.
(8) Coproporphyrin III => Fe-coproporphyrin III. Fe-coproporphyrin III + 2 H+ <=> Coproporphyrin III + Fe2+ (R11329, EC 4.99.1.9). Catalysed by protoporphyrin/coproporphyrin ferrochelatase: PHACADRAFT_258323.
(9) Fe-coproporphyrin III => Heme. Reaction R11522. No gene is listed for this step.

Further reactions
  L-Glutamate => L-Glutamyl-tRNA(Glu). tRNA(Glu) + L-Glutamate + ATP <=> L-Glutamyl-tRNA(Glu) + Diphosphate + AMP (R05578, EC 6.1.1.17). Catalysed by glutamyl-tRNA synthetase: PHACADRAFT_173184, PHACADRAFT_110265.
  Uroporphyrinogen I => Coproporphyrinogen I. Uroporphyrinogen I <=> Coproporphyrinogen I + 4 CO2 (R04972, EC 4.1.1.37). Catalysed by uroporphyrinogen decarboxylase: PHACADRAFT_250262.
  Fe2+ => Fe3+. Oxygen + 4 Fe2+ + 4 H+ <=> 4 Fe3+ + 2 H2O (R00078, EC 1.16.3.1). Catalysed by frataxin: PHACADRAFT_82303.
  Heme => Cytochrome c. Cytochrome c <=> Apocytochrome c + Heme (R02480, EC 4.4.1.17). Catalysed by cytochrome c heme-lyase: PHACADRAFT_105614.
  Heme => Heme O. Heme + H2O + trans,trans-Farnesyl diphosphate <=> Heme O + Diphosphate (R07411, EC 2.5.1.141). Catalysed by heme o synthase: PHACADRAFT_251838.
  Heme O => Heme A. Heme O + H2O + 2 Acceptor <=> Heme A + 2 Reduced acceptor (R07412, EC 1.17.99.9). Catalysed by heme a synthase: PHACADRAFT_250210.
  Heme => Biliverdin + Fe2+. Heme + 6 Reduced ferredoxin + 3 Oxygen + 6 H+ <=> Biliverdin + Fe2+ + CO + 6 Oxidized ferredoxin + 3 H2O (R11579, EC 1.14.15.20). Catalysed by heme oxygenase (biliverdin-producing, ferredoxin): PHACADRAFT_262010.

Modules complete in this genome
  Heme biosynthesis, animals and fungi, glycine => heme (M00868)
